A KEGG organism pathway
Organism: Mucilaginibacter jinjuensis (Prokaryotes > Bacteria > Bacteroidota > Mucilaginibacter)
Genes are placed on KEGG's reference pathway by orthology. The organism may not use every step.

Interactions and regulation (reference wiring, genes placed by orthology):
* Key: -> activation, -| inhibition, => induced expression, =| repressed expression, --- binding, -+- dissociation, ..> indirect effect, -/- lost interaction, ... state change.
* Orthophosphoric monoester is linked to PQO05_11790 [phnC] (relation type not given)
* Molybdate is linked to the complex of PQO05_08805 [modC] + modB + modA (relation type not given)
* Lipoprotein is linked to the complex of PQO05_01150 [lolD]/PQO05_17415 [lolD] + PQO05_01145 [lolC_E_F]/PQO05_08605 [lolC_E_F]/PQO05_25825 [lolC_E_F] (relation type not given)
* Lipopolysaccharide is linked to lptB (relation type not given)
* Heme is linked to the complex of PQO05_18715 [ccmB] + ccsA (relation type not given)
* Betaine/Choline/L-Proline is linked to the complex of PQO05_25030 [opuA] + PQO05_25025 [opuC] (relation type not given)
* Phospholipid is linked to the complex of PQO05_07285 [mlaF]/PQO05_21755 [mlaF]/PQO05_26660 [mlaF] + PQO05_21760 [mlaE]/PQO05_26665 [mlaE] (relation type not given)

Genes:
* modA (PQO05_08795): molybdate ABC transporter substrate-binding protein [K02020]
* modB (PQO05_08800): molybdate ABC transporter permease subunit [K02018]
* PQO05_08805: ATP-binding cassette domain-containing protein [K02017; EC 7.3.2.5]
* PQO05_25025: ABC transporter permease/substrate-binding protein [K05845]
* PQO05_25030: ABC transporter ATP-binding protein [K05847; EC 7.6.2.9]
* PQO05_21760: ABC transporter permease [K02066]
* PQO05_26665: ABC transporter permease [K02066]
* PQO05_07285: ATP-binding cassette domain-containing protein [K02065]
* PQO05_21755: ATP-binding cassette domain-containing protein [K02065]
* PQO05_26660: ATP-binding cassette domain-containing protein [K02065]
* PQO05_11790: phosphonate ABC transporter ATP-binding protein [K02041; EC 7.3.2.2]
* PQO05_02245: ABC transporter ATP-binding protein [K20459]
* PQO05_01145: FtsX-like permease family protein [K09808]
* PQO05_08605: ABC transporter permease [K09808]
* PQO05_25825: ABC transporter permease [K09808]
* PQO05_01150: ABC transporter ATP-binding protein [K09810; EC 7.6.2.-]
* PQO05_17415: ABC transporter ATP-binding protein [K09810; EC 7.6.2.-]
* ccsA (PQO05_18700): cytochrome c biogenesis protein CcsA [K02195]
* PQO05_18715: heme exporter protein CcmB [K02194]
* lptB (PQO05_23590): LPS export ABC transporter ATP-binding protein [K06861; EC 7.5.2.5]
* PQO05_22500: permease-like cell division protein FtsX [K09811]
* PQO05_18610: ATP-binding cassette domain-containing protein [K09812]
* PQO05_02170: ABC transporter ATP-binding protein [K11085; EC 7.5.2.6]
* PQO05_09225: ABC transporter ATP-binding protein [K18889]
* PQO05_22525: ABC transporter ATP-binding protein [K18890]

The pathway described above: ABC transporters - Mucilaginibacter jinjuensis
KEGG pathway mjj02010
Class: Environmental Information Processing > Membrane transport
